Regulon: Pbr018534.1 targets
Species: Pyrus bretschneideri
Database: PlantRegMap
Method: promoter motif matches that lie in conserved elements or pass the FunTFBS conservation filter

Targets with a functional binding site (FunTFBS) (31):
Pbr000027.1, Pbr000369.1, Pbr001653.1, Pbr002682.1, Pbr006609.1, Pbr007035.1, Pbr007393.1, Pbr008000.1, Pbr008509.1, Pbr011203.1, Pbr012507.1, Pbr013518.1, Pbr013913.1, Pbr014483.1, Pbr015827.1, Pbr017351.1, Pbr019742.1, Pbr020642.1, Pbr021973.1, Pbr022686.1, Pbr028308.1, Pbr031204.1, Pbr034574.1, Pbr034701.1, Pbr035136.1,
Pbr035704.1, Pbr036797.1, Pbr038687.1, Pbr040056.1, Pbr041315.1, Pbr042127.1

Targets with a motif in a conserved element (66):
Pbr000613.1, Pbr000703.1, Pbr000931.1, Pbr001213.1, Pbr001369.1, Pbr002559.1, Pbr003852.1, Pbr004416.3, Pbr007297.1, Pbr008290.1, Pbr008628.1, Pbr009113.1, Pbr009422.1, Pbr009892.1, Pbr011605.1, Pbr012673.1, Pbr013015.1, Pbr013044.1, Pbr013554.1, Pbr014107.1, Pbr014257.1, Pbr014473.1, Pbr014645.1, Pbr015424.1, Pbr015921.1,
Pbr016134.1, Pbr016252.1, Pbr016779.1, Pbr018941.1, Pbr018943.1, Pbr019663.1, Pbr019669.1, Pbr020896.1, Pbr020926.1, Pbr021136.1, Pbr021270.1, Pbr021865.1, Pbr022418.1, Pbr022663.1, Pbr023228.1, Pbr023245.1, Pbr023447.1, Pbr023963.1, Pbr026061.1, Pbr026455.1, Pbr026597.1, Pbr027481.1, Pbr028137.1, Pbr028398.1, Pbr030021.1,
Pbr030273.1, Pbr030487.1, Pbr032730.1, Pbr033294.1, Pbr035879.1, Pbr036193.1, Pbr038192.1, Pbr038802.1, Pbr039053.1, Pbr039077.1, Pbr039137.1, Pbr039792.1, Pbr041275.2, Pbr041564.1, Pbr041695.1, Pbr042888.1
